Vitamin B6 metabolism - Leptospira iowaensis
KEGG pathway liow00750
Organism: Leptospira iowaensis (Prokaryotes > Bacteria > Spirochaetota > Leptospira)
The steps and any description are KEGG's general ones. This genome's genes are matched to them by orthology.
Only part of this genome's gene assignments is listed here.
Class: Metabolism > Metabolism of cofactors and vitamins

Reactions
* 2-Oxo-3-hydroxy-4-phosphobutanoate <=> O-Phospho-4-hydroxy-L-threonine. O-Phospho-4-hydroxy-L-threonine + 2-Oxoglutarate <=> 2-Oxo-3-hydroxy-4-phosphobutanoate + L-Glutamate (R05085, EC 2.6.1.52). Catalysed by phosphoserine aminotransferase: serC (AB3N60_12025).
* Pyridoxine phosphate => Pyridoxal phosphate. Pyridoxine phosphate + Oxygen <=> Hydrogen peroxide + Pyridoxal phosphate (R00278, EC 1.4.3.5). Catalysed by pyridoxamine 5'-phosphate oxidase: pdxH (AB3N60_06890).
* O-Phospho-4-hydroxy-L-threonine => 4-Hydroxy-L-threonine. O-Phospho-4-hydroxy-L-threonine + H2O <=> 4-Hydroxy-L-threonine + Orthophosphate (R05086, EC 4.2.3.1). Catalysed by threonine synthase: thrC (AB3N60_01270).
* Pyridoxine <=> Pyridoxal. Pyridoxine + Oxygen <=> Pyridoxal + Hydrogen peroxide (R01711, EC 1.4.3.5). Catalysed by pyridoxamine 5'-phosphate oxidase: pdxH.
* Pyridoxamine phosphate => Pyridoxal phosphate. Pyridoxamine phosphate + H2O + Oxygen <=> Pyridoxal phosphate + Ammonia + Hydrogen peroxide (R00277, EC 1.4.3.5). Catalysed by pyridoxamine 5'-phosphate oxidase: pdxH.
* Pyridoxamine <=> Pyridoxal. Pyridoxamine + H2O + Oxygen <=> Pyridoxal + Ammonia + Hydrogen peroxide (R01710, EC 1.4.3.5). Catalysed by pyridoxamine 5'-phosphate oxidase: pdxH.
